One subsystem of EMBL GEMs Schleiferia thermophila str Yellowstone, a genome-scale metabolic model of Schleiferia thermophila str Yellowstone: 12 reactions and 10 genes.
The model file names no subsystems; reactions are grouped by the subsystem or pathway that their identifiers have in BiGG, VMH, KEGG or MetaCyc, so a group may be only a fragment of its pathway.

reaction | equation | compartment | EC | gene rule | PMID
Acetylornithine transaminase | N2-Acetyl-L-ornithine + 2-Oxoglutarate <-> N-Acetyl-L-glutamate 5-semialdehyde + L-Glutamate | cytosol | 2.6.1.11 | WP_037357778.1 | -
Arginine decarboxylase | L-Arginine + H+ -> Agmatine + CO2 | cytosol | 4.1.1.19 | WP_037357333.1 | -
Agmatinase | Agmatine + H2O -> Putrescine + Urea | cytosol | 3.5.3.11 | WP_037357453.1 | -
Putrescine Transaminase | 2-Oxoglutarate + Putrescine -> 4-Aminobutanal + L-Glutamate | cytosol | 2.6.1.82 | - | -
Aminobutyraldehyde dehydrogenase | 4-Aminobutanal + H2O + Nicotinamide adenine dinucleotide -> 4-Aminobutanoate + 2 H+ + Nicotinamide adenine dinucleotide - reduced | cytosol | 1.2.1.3 | WP_037357601.1 | -
4-aminobutyrate transaminase | 4-Aminobutanoate + 2-Oxoglutarate -> L-Glutamate + Succinic semialdehyde | cytosol | 2.6.1.19 | WP_037355863.1 | -
Succinate-semialdehyde dehydrogenase (NAD) | H2O + Nicotinamide adenine dinucleotide + Succinic semialdehyde -> 2 H+ + Nicotinamide adenine dinucleotide - reduced + Succinate | cytosol | 1.2.1.24 | WP_037358189.1 | -
Succinate-semialdehyde dehydrogenase (NADP) | H2O + Nicotinamide adenine dinucleotide phosphate + Succinic semialdehyde -> 2 H+ + Nicotinamide adenine dinucleotide phosphate - reduced + Succinate | cytosol | 1.2.1.79 | WP_037358189.1 | -
Carbamoyl-phosphate synthase (glutamine-hydrolysing) | 2 ATP + L-Glutamine + H2O + Bicarbonate -> 2 ADP + Carbamoyl phosphate + L-Glutamate + 2 H+ + Phosphate | cytosol | 6.3.5.5 | WP_037358409.1 or WP_037360297.1 or (WP_037358409.1 and WP_037360297.1) | -
Ornithine transaminase | 2-Oxoglutarate + Ornithine -> L-Glutamate + L-Glutamate 5-semialdehyde | cytosol | 2.6.1.13 | WP_037357778.1 | -
Proline dehydrogenase | Flavin adenine dinucleotide oxidized + L-Proline -> 1-Pyrroline-5-carboxylate + Flavin adenine dinucleotide reduced + H+ | cytosol | 1.5.99.8 | WP_037356642.1 | -
1-pyrroline-5-carboxylate dehydrogenase | 1-Pyrroline-5-carboxylate + 2 H2O + Nicotinamide adenine dinucleotide -> L-Glutamate + H+ + Nicotinamide adenine dinucleotide - reduced | cytosol | 1.5.1.12 | WP_037356642.1 or WP_037360513.1 | -

Genes: WP_037355863.1, WP_037357601.1, WP_037357778.1, WP_037357453.1, WP_037357333.1, WP_037358409.1, WP_037360297.1, WP_037356642.1, WP_037360513.1, WP_037358189.1

Subsystem: Arginine and proline metabolism